Urate degradation in Chrysemys picta bellii

Class: Purine metabolism. Proteins placed by automatic annotation (unreviewed entries).

Sub-pathway: (S)-allantoin from urate
Step 1 of 3: factor independent urate hydroxylase (EC 1.7.3.3). Genes: LOC101936730 (A0A8C3IPY1), LOC101944737 (A0A8C3IQW6)
  urate + O2 + H2O = 5-hydroxyisourate + H2O2 [RHEA:21368]
